EMBL GEMs Porphyrobacter neustonensis DSM 9434: genome-scale metabolic model of Porphyrobacter neustonensis DSM 9434
Built automatically with CarveMe from the RefSeq genome (Machado et al. 2018, PMID 30192979).

The model has 1425 reactions, 1063 metabolites and 597 genes. Metabolites by compartment: cytosol 780, periplasm 166, extracellular space 117.
The model file names no subsystems; reactions are grouped by the subsystem or pathway that their identifiers have in BiGG, VMH, KEGG or MetaCyc, so a group may be only a fragment of its pathway.

Subsystems (reactions, genes):
- Glycerophospholipid metabolism: 119, 16
- Cell Envelope Biosynthesis: 117, 41
- Exchange and demand reactions: 117, 0
- Cofactor and Prosthetic Group Biosynthesis: 116, 87
- Transport, Inner Membrane: 89, 27
- Alternate Carbon Metabolism: 65, 46
- Transport, Outer Membrane Porin: 60, 4
- Nucleotide Salvage Pathway: 59, 40
- Membrane Lipid Metabolism: 51, 30
- Transport: 43, 15
- Transport, extracellular: 29, 17
- Arginine and proline metabolism: 28, 23
- Inorganic Ion Transport and Metabolism: 28, 22
- Murein Recycling: 25, 17
- PHAs Metabolism: 24, 3
- Purine and Pyrimidine Biosynthesis: 21, 18
- Glycolysis / Gluconeogenesis: 21, 21
- Valine, leucine, and isoleucine metabolism: 20, 16
- Tyrosine, Tryptophan, and Phenylalanine Metabolism: 19, 20
- Reactions with no subsystem: 19, 12
- Lysine metabolism: 16, 7
- Oxidative Phosphorylation: 15, 20
- Folate Metabolism: 14, 10
- Cysteine Metabolism: 13, 22
- Threonine and Lysine Metabolism: 13, 14
- Transport, Outer Membrane: 12, 5
- Methionine Metabolism: 12, 12
- Pentose phosphate pathway: 12, 10
- Murein Biosynthesis: 12, 6
- Histidine metabolism: 11, 12
- Citric Acid Cycle: 10, 10
- Membrane Metabolism: 10, 1
- Aromatic Compound degradation: 9, 3
- Amino acids and related molecules: 9, 8
- Glycine and Serine Metabolism: 8, 6
- Tyrosine metabolism: 7, 3
- Aromatic Compounds Degradation, B Ketoadipate pathway: 7, 2
- Pyruvate metabolism: 7, 6
- Alanine and Aspartate Metabolism: 7, 7
- Anaplerotic Reactions: 7, 8
- Vitamins and Cofactor Biosynthesis: 6, 4
- Nitrogen metabolism: 6, 5
- 4 hydroxyphenylacetate catabolism: 5, 1
- Lipids: 5, 4
- Carbohydrates and related molecules: 5, 2
- Fatty Acid Metabolism: 5, 1
- Amino Acid Metabolism: 4, 5
- Methylglyoxal Metabolism: 4, 5
- Valine, leucine and isoleucine degradation: 4, 3
- Fatty acid activation: 4, 6
- Glutamate metabolism: 4, 5
- Lipopolysaccharide Biosynthesis / Recycling: 4, 0
- Fatty Acid Degradation: 3, 6
- Butanoate metabolism: 3, 3
- Sulfur metabolism: 3, 2
- Fructose and mannose metabolism: 3, 1
- Phosphate and sulfur: 3, 1
- Central Metabolism: 3, 3
- Glycine, serine, alanine, and threonine metabolism: 3, 3
- NAD Metabolism: 3, 2
- Nucleotides and nucleic acids: 3, 4
- Propanoate metabolism: 2, 1
- Nucleotide Metabolism: 2, 2
- Nucleotides: 2, 3
- TCA cycle: 2, 4
- Glycerolipid metabolism: 2, 3
- Redox Metabolism: 2, 4
- Other Amino Acid Metabolism: 2, 3
- Purine metabolism: 2, 0
- Folate biosynthesis: 2, 1
- Riboflavin metabolism: 2, 2
- Energy Metabolism: 2, 1
- Glutathione metabolism: 2, 1
- Biomass and maintenance functions: 2, 3
- Gluconeogenesis: 2, 1
- Respiration: 2, 2
- Glycogen and sucrose metabolism: 2, 2
- Benzoate degradation: 1, 1
- Urea cycle and metabolism of amino groups: 1, 1
- Aminosugars metabolism: 1, 0
- Carbohydrate Metabolism: 1, 0
- Coenzymes and prosthetic groups: 1, 1
- Purine metabolism (De novo): 1, 2
- beta-Alanine metabolism: 1, 0
- Glycine, serine and threonine metabolism: 1, 1
- Alternate Carbon and Nitrogen source, Amines and Polyamines Metabolism: 1, 1
- Pyrimidine metabolism: 1, 1
- Fatty acid synthesis: 1, 0
- Methane metabolism: 1, 2
- Wood Ljungadhl Pathway: 1, 1
- Membrane bioenergetics: 1, 0
- Glyoxylate and dicarboxylate metabolism: 1, 2
- Glyoxylate Metabolism: 1, 0
- Channel-type facilitator: 1, 5
- Laminarine Metabolism: 1, 1
- Starch and sucrose metabolism: 1, 1
- Polyprenyl Metabolism: 1, 1
- Inositol phosphate metabolism: 1, 1
- 1 2 Propanediol Catabolism: 1, 1
- Inositol Metabolism: 1, 1
- Other: 1, 0
- Secondary transporters: 1, 1
- Oxidoreduction of electron transfer metabolites: 1, 1
- Lipopolysaccharide biosynthesis: 1, 1
- Cofactor and Prosthetic Group Metabolism: 1, 3
- Aminosugar metabolism: 1, 1

Biomass reaction Biomass reaction: 0.000215957 10-Formyltetrahydrofolate + 0.497466 L-Alanine + 0.000215957 S-Adenosyl-L-methionine + 0.286451 L-Arginine + 0.233442 L-Asparagine + 0.233442 L-Aspartate + 52.4155 ATP + 0.00504062 Calcium + 0.00504062 Chloride + 0.000557809 Coenzyme A + 9.68419e-05 Co2+ + 0.129292 CTP + 0.000686609 Cu2+ + 0.0886878 L-Cysteine + 0.0253397 DATP + 0.0261638 DCTP + 0.0261638 DGTP + 0.0253397 DTTP + 0.000215957 Flavin adenine dinucleotide oxidized + 0.00650293 Fe2+ + 0.00756142 Fe3+ + 0.254849 L-Glutamine + 0.254849 L-Glutamate + 0.59329 Glycine + 0.208303 GTP + 47.0666 H2O + 0.0917461 L-Histidine + 0.281354 L-Isoleucine + 0.189029 Potassium + 0.436303 L-Leucine + 0.332324 L-Lysine + 0.148832 L-Methionine + 0.00840103 Magnesium + 0.000215957 5,10-Methylenetetrahydrofolate + 0.000669178 Mn2+ + 9.68419e-05 Menaquinol 8 + 0.00177318 Nicotinamide adenine dinucleotide + 0.000432883 Nicotinamide adenine dinucleotide phosphate + 0.179414 L-Phenylalanine + 0.214074 L-Proline + 0.000215957 Pyridoxal 5'-phosphate + 0.000215957 Riboflavin + 0.208977 L-Serine + 0.004201 Sulfate + 0.000215957 5,6,7,8-Tetrahydrofolate + 0.000215957 Thiamine diphosphate + 0.245675 L-Threonine + 0.0550478 L-Tryptophan + 0.133541 L-Tyrosine + 0.0968419 Undecaprenyl-diphospho-N-acetylmuramoyl-(N-acetylglucosamine)-L-ala-D-glu-meso-2,6-diaminopimeloyl-D-ala-D-ala + 0.139553 UTP + 0.409798 L-Valine + 0.000330231 Zinc => 52.2462 ADP + 52.2462 H+ + 52.242 Phosphate + 0.749462 Diphosphate